A KEGG organism pathway
Organism: Aminipila terrae (Prokaryotes > Bacteria > Clostridia > Aminipila)
The steps and any description are KEGG's general ones. This genome's genes are matched to them by orthology.

[Reactions]
- L-Aspartate => L-Asparagine. ATP + L-Aspartate + Ammonia <=> AMP + Diphosphate + L-Asparagine (R00483, EC 6.3.1.1). Catalysed by aspartate--ammonia ligase: Ami3637_13175.
- L-Asparagine => L-Aspartate. L-Asparagine + H2O <=> L-Aspartate + Ammonia (R00485, EC 3.5.1.1). Catalysed by L-asparaginase: ansA (Ami3637_10585).
- Glycine <=> L-Serine. 5,10-Methylenetetrahydrofolate + Glycine + H2O <=> Tetrahydrofolate + L-Serine (R00945, EC 2.1.2.1). Catalysed by glycine hydroxymethyltransferase: Ami3637_07380.

This pathway is Cyanoamino acid metabolism - Aminipila terrae.
KEGG pathway amic00460
Class: Metabolism > Metabolism of other amino acids
